MapMan bin: RNA biosynthesis > RNA polymerase II-dependent transcription > transcription initiation > TFIIa basal transcription factor heterodimer > small subunit
Species: Beta vulgaris
Database: MapMan bin assignment (PLAZA 5.0)
Identifier: 15.3.3.1.2
Parent bin: RNA biosynthesis > RNA polymerase II-dependent transcription > transcription initiation > TFIIa basal transcription factor heterodimer

Genes assigned to this bin (2):
- EL10Ac9g20840
- EL10Ac8g20405
